Pathway: One carbon pool by folate - Octopus bimaculoides (California two-spot octopus)
KEGG pathway obi00670
Organism: Octopus bimaculoides (California two-spot octopus) (Eukaryotes > Animals > other Protostomes > Mollusks)
Derived from the reference map by orthology, which does not show that the pathway is active here.
Class: Metabolism > Metabolism of cofactors and vitamins

## C1-unit interconversion, eukaryotes (module M00141, complete in this genome)
(1) Tetrahydrofolate <=> 5,10-Methylenetetrahydrofolate. 5,10-Methylenetetrahydrofolate + Glycine + H2O <=> Tetrahydrofolate + L-Serine (R00945, EC 2.1.2.1). Catalysed by glycine hydroxymethyltransferase: 106870603, 106879889.
(2) 5,10-Methylenetetrahydrofolate <=> 5,10-Methenyltetrahydrofolate. 5,10-Methylenetetrahydrofolate + NADP+ <=> 5,10-Methenyltetrahydrofolate + NADPH (R01220, EC 1.5.1.5). Catalysed by methylenetetrahydrofolate dehydrogenase (NADP+) / methenyltetrahydrofolate cyclohydrolase / formyltetrahydrofolate synthetase: 106869903.
(3) 5,10-Methenyltetrahydrofolate <=> 10-Formyltetrahydrofolate. 5,10-Methenyltetrahydrofolate + H2O <=> 10-Formyltetrahydrofolate + H+ (R01655, EC 3.5.4.9). Catalysed by methylenetetrahydrofolate dehydrogenase (NADP+) / methenyltetrahydrofolate cyclohydrolase / formyltetrahydrofolate synthetase: 106869903.
(4) 10-Formyltetrahydrofolate <=> Tetrahydrofolate. Tetrahydrofolate + Formate + ATP <=> ADP + Orthophosphate + 10-Formyltetrahydrofolate (R00943, EC 6.3.4.3). Catalysed by methylenetetrahydrofolate dehydrogenase (NADP+) / methenyltetrahydrofolate cyclohydrolase / formyltetrahydrofolate synthetase: 106869903.

## Further reactions
* 5-Methyltetrahydrofolate <=> Tetrahydrofolate. 5-Methyltetrahydrofolate + L-Homocysteine <=> Tetrahydrofolate + L-Methionine (R00946, EC 2.1.1.13). Catalysed by 5-methyltetrahydrofolate--homocysteine methyltransferase: 106884474.
* Tetrahydrofolate <=> 5,10-Methylenetetrahydrofolate. [Protein]-S8-aminomethyldihydrolipoyllysine + Tetrahydrofolate <=> Dihydrolipoylprotein + 5,10-Methylenetetrahydrofolate + Ammonia (R04125, EC 2.1.2.10). Catalysed by glycine cleavage system T protein (aminomethyltransferase): 106871168.
* 5,10-Methylenetetrahydrofolate => 5-Methyltetrahydrofolate. 5-Methyltetrahydrofolate + NADP+ <=> 5,10-Methylenetetrahydrofolate + NADPH + H+ (R01224, EC 1.5.1.53). Catalysed by methylenetetrahydrofolate reductase (NADPH): 106882151.
* 5,10-Methenyltetrahydrofolate => Folinic acid. Folinic acid <=> 5,10-Methenyltetrahydrofolate + H2O (R02300, EC 2.1.2.10). Catalysed by glycine cleavage system T protein (aminomethyltransferase): 106871168.
* Folinic acid => 5,10-Methenyltetrahydrofolate. ATP + Folinic acid + H+ <=> ADP + Orthophosphate + 5,10-Methenyltetrahydrofolate (R02301, EC 6.3.3.2). Catalysed by 5-formyltetrahydrofolate cyclo-ligase: 106875500.
* 5,10-Methenyltetrahydrofolate <=> 5-Formiminotetrahydrofolate. 5-Formiminotetrahydrofolate + H+ <=> 5,10-Methenyltetrahydrofolate + Ammonia (R02302, EC 4.3.1.4). Catalysed by glutamate formiminotransferase / formiminotetrahydrofolate cyclodeaminase: 106871263.
* 5-Formiminotetrahydrofolate <=> Tetrahydrofolate. 5-Formiminotetrahydrofolate + L-Glutamate <=> Tetrahydrofolate + N-Formimino-L-glutamate (R02287, EC 2.1.2.5). Catalysed by glutamate formiminotransferase / formiminotetrahydrofolate cyclodeaminase: 106871263.
* 5,10-Methenyltetrahydrofolate => Tetrahydrofolate. 5'-Phosphoribosylglycinamide + 5,10-Methenyltetrahydrofolate + H2O <=> 5'-Phosphoribosyl-N-formylglycinamide + Tetrahydrofolate (R04326, EC 2.1.2.2). Catalysed by phosphoribosylamine--glycine ligase / phosphoribosylglycinamide formyltransferase / phosphoribosylformylglycinamidine cyclo-ligase: 106876245.
* Folinic acid => Tetrahydrofolate. Folinic acid + L-Glutamate <=> Tetrahydrofolate + N-Formyl-L-glutamate (R03189, EC 2.1.2.5). Catalysed by glutamate formiminotransferase / formiminotetrahydrofolate cyclodeaminase: 106871263.
* 10-Formyltetrahydrofolate => Tetrahydrofolate. 10-Formyltetrahydrofolate + NADP+ + H2O <=> Tetrahydrofolate + CO2 + NADPH + H+ (R00941, EC 1.5.1.6). Catalysed by formyltetrahydrofolate dehydrogenase: 106875996.
* 10-Formyltetrahydrofolate => Tetrahydrofolate. L-Methionyl-tRNA + 10-Formyltetrahydrofolate <=> Tetrahydrofolate + N-Formylmethionyl-tRNA (R03940, EC 2.1.2.9). Catalysed by methionyl-tRNA formyltransferase: 106873221.
* 10-Formyltetrahydrofolate <=> Tetrahydrofolate. 10-Formyltetrahydrofolate + 5'-Phosphoribosylglycinamide <=> Tetrahydrofolate + 5'-Phosphoribosyl-N-formylglycinamide (R04325, EC 2.1.2.2). Catalysed by phosphoribosylamine--glycine ligase / phosphoribosylglycinamide formyltransferase / phosphoribosylformylglycinamidine cyclo-ligase: 106876245.
* 10-Formyltetrahydrofolate <=> Tetrahydrofolate. 10-Formyltetrahydrofolate + 1-(5'-Phosphoribosyl)-5-amino-4-imidazolecarboxamide <=> Tetrahydrofolate + 1-(5'-Phosphoribosyl)-5-formamido-4-imidazolecarboxamide (R04560, EC 2.1.2.3). Catalysed by phosphoribosylaminoimidazolecarboxamide formyltransferase / IMP cyclohydrolase: 106874801.

## Modules complete in this genome
* Methionine degradation (M00035)
* C1-unit interconversion, eukaryotes (M00141)
* Cysteine biosynthesis, homocysteine + serine => cysteine (M00338)
* Betaine biosynthesis, choline => betaine (M00555)
* Glycine cleavage system (M00621)
